Primary bile acid biosynthesis in unclassified Candidatus Gastranaerophilales (metagenomic species pangenome msp_0998)
Subsystem of Gut microbiome atlas model msp_0998, a genome-scale metabolic model of unclassified Candidatus Gastranaerophilales (metagenomic species pangenome msp_0998). It holds 8 reactions.
The model file names no subsystems; reactions are grouped by the subsystem or pathway that their identifiers have in BiGG, VMH, KEGG or MetaCyc, so a group may be only a fragment of its pathway.

- H2O + Taurocholate ⇌ Taurine + Cholate in the cytosol. Taurocholate amidohydrolase (EC 3.5.1.24), no gene assigned.
- H2O + Taurochenodeoxycholate ⇌ Taurine + Chenodiol in the cytosol. chenodeoxycholoyltaurine amidohydrolase (EC 3.5.1.24, 3.5.1.74), no gene assigned.
- H2O + Glycochenodeoxycholate ⇌ Glycine + Chenodiol in the cytosol. Glycochenodeoxycholate amidohydrolase (EC 3.5.1.24), no gene assigned.
- H2O + Glycocholate ⇌ Glycine + Cholate in the cytosol. Glycocholate amidohydrolase (EC 3.5.1.24), no gene assigned.
- NADH + H+ + 7alpha-Hydroxy-5beta-cholestan-3-one → NAD + 5beta-Cholestane-3alpha,7alpha-diol in the cytosol. 3alpha,7alpha-Dihydroxy-5beta-cholestane:NAD+ oxidoreductase (EC 1.1.1.50, 1.1.1.53), no gene assigned.
- NADPH + H+ + 7alpha-Hydroxy-5beta-cholestan-3-one → NADP + 5beta-Cholestane-3alpha,7alpha-diol in the cytosol. 3alpha,7alpha-Dihydroxy-5beta-cholestane:NADP+ oxidoreductase (EC 1.1.1.50, 1.1.1.53), no gene assigned.
- NADH + H+ + 7alpha,12alpha-Dihydroxy-5beta-cholestan-3-one → NAD + 3alpha,7alpha,12alpha-Trihydroxycoprostane in the cytosol. 3alpha,7alpha,12alpha-Trihydroxy-5beta-cholestane:NAD+ (EC 1.1.1.50, 1.1.1.53), no gene assigned.
- NADPH + H+ + 7alpha,12alpha-Dihydroxy-5beta-cholestan-3-one → NADP + 3alpha,7alpha,12alpha-Trihydroxycoprostane in the cytosol. 3alpha,7alpha,12alpha-Trihydroxy-5beta-cholestane:NADP+ (EC 1.1.1.50, 1.1.1.53), no gene assigned.